L-isoleucine biosynthesis in Bradyrhizobium retamae

Class: Amino-acid biosynthesis. Proteins placed by automatic annotation (unreviewed entries).

Sub-pathway: 2-oxobutanoate from pyruvate
Step 1 of 3: (R)-citramalate synthase (EC 2.3.3.21). Genes: CQ13_18145 (A0A0R3N9Q7)
  pyruvate + acetyl-CoA + H2O = (3R)-citramalate + CoA + H(+) [RHEA:19045]

Sub-pathway: L-isoleucine from 2-oxobutanoate
Step 1 of 4: acetolactate synthase (EC 2.2.1.6). Genes: CQ13_09950 (A0A0R3MEP8), CQ13_09960 (A0A0R3MF55)
  2 pyruvate + H(+) = (2S)-2-acetolactate + CO2 [RHEA:25249]
Step 2 of 4: ketol-acid reductoisomerase (NADP(+)) (EC 1.1.1.86); ketol-acid reductoisomerase [NAD(P)(+)] (EC 1.1.1.383). Genes: ilvC (CQ13_09930, A0A0R3MER0)
  (2R)-2,3-dihydroxy-3-methylbutanoate + NADP(+) = (2S)-2-acetolactate + NADPH + H(+) [RHEA:22068]
  (2R,3R)-2,3-dihydroxy-3-methylpentanoate + NADP(+) = (S)-2-ethyl-2-hydroxy-3-oxobutanoate + NADPH + H(+) [RHEA:13493]
Step 3 of 4: dihydroxy-acid dehydratase (EC 4.2.1.9). Genes: ilvD (CQ13_16180, A0A0R3NI44)
  (2R)-2,3-dihydroxy-3-methylbutanoate = 3-methyl-2-oxobutanoate + H2O [RHEA:24809]
  (2R,3R)-2,3-dihydroxy-3-methylpentanoate = (S)-3-methyl-2-oxopentanoate + H2O [RHEA:27694]
Step 3 of 4: dihydroxy-acid dehydratase (EC 4.2.1.9). Genes: ilvD (CQ13_21670, A0A0R3N774)
  (2R,3R)-2,3-dihydroxy-3-methylpentanoate = (S)-3-methyl-2-oxopentanoate + H2O [RHEA:27694]
  (2R)-2,3-dihydroxy-3-methylbutanoate = 3-methyl-2-oxobutanoate + H2O [RHEA:24809]
Step 4 of 4: branched-chain-amino-acid transaminase (EC 2.6.1.42). Genes: CQ13_17495 (A0A0R3NA49)
  L-isoleucine + 2-oxoglutarate = (S)-3-methyl-2-oxopentanoate + L-glutamate [RHEA:24801]
  L-leucine + 2-oxoglutarate = 4-methyl-2-oxopentanoate + L-glutamate [RHEA:18321]
  L-valine + 2-oxoglutarate = 3-methyl-2-oxobutanoate + L-glutamate [RHEA:24813]
Step 4 of 4: branched-chain-amino-acid transaminase (EC 2.6.1.42). Genes: ilvE (CQ13_17490, A0A0R3NA97)
  L-isoleucine + 2-oxoglutarate = (S)-3-methyl-2-oxopentanoate + L-glutamate [RHEA:24801]
  L-valine + 2-oxoglutarate = 3-methyl-2-oxobutanoate + L-glutamate [RHEA:24813]
  L-leucine + 2-oxoglutarate = 4-methyl-2-oxopentanoate + L-glutamate [RHEA:18321]
